Organism: Physcomitrium patens
Source: MapMan bin assignment (MapMan store resource 542)

Genes assigned to this bin (1):
- pp3c16_10600v3.1

MapMan bin: Protein biosynthesis > ribosome biogenesis > rRNA biosynthesis > ITS1 rRNA removal > assembly factor (BRIX1)
Identifier: 17.1.1.8.1
Parent bin: Protein biosynthesis > ribosome biogenesis > rRNA biosynthesis > ITS1 rRNA removal
